Protein biosynthesis > organelle machinery > translation elongation > elongation factor (EF-G)
Brassica oleracea, MapMan bin assignment (PLAZA 5.0)

Identifier: 17.7.4.3
Parent bin: Protein biosynthesis > organelle machinery > translation elongation

Genes assigned to this bin (2):
- BolC4t22228H
- BolC9t54839H
